AMP biosynthesis via de novo pathway in Actinomadura decatromicini

Class: Purine metabolism. Proteins placed by automatic annotation (unreviewed entries).

Sub-pathway: AMP from IMP
Step 1 of 2: adenylosuccinate synthase (EC 6.3.4.4). Genes: purA (FXF68_20620, A0A5D3FK64), purA (FXF68_07695, A0A5D3FRS0)
  IMP + L-aspartate + GTP = N(6)-(1,2-dicarboxyethyl)-AMP + GDP + phosphate + 2 H(+) [RHEA:15753]
Step 2 of 2: adenylosuccinate lyase (EC 4.3.2.2). Genes: FXF68_07715 (A0A5D3FQU7)
  N(6)-(1,2-dicarboxyethyl)-AMP = fumarate + AMP [RHEA:16853]
  (2S)-2-[5-amino-1-(5-phospho-beta-D-ribosyl)imidazole-4-carboxamido]succinate = 5-amino-1-(5-phospho-beta-D-ribosyl)imidazole-4-carboxamide + fumarate [RHEA:23920]
